A KEGG organism pathway
Organism: Actinocatenispora thailandica (Prokaryotes > Bacteria > Actinomycetota > Actinocatenispora)
The steps and any description are KEGG's general ones. This genome's genes are matched to them by orthology.

## Reactions
  UDP-N-acetyl-alpha-D-glucosamine => UDP-2-acetamido-2,6-dideoxy-beta-L-arabino-hexos-4-ulose. UDP-N-acetyl-alpha-D-glucosamine <=> UDP-2-acetamido-2,6-dideoxy-beta-L-arabino-hexos-4-ulose + H2O (R09697, EC 4.2.1.115). Catalysed by UDP-N-acetylglucosamine 4,6-dehydratase: rkpL (Athai_39690).
  UDP-glucose => UDP-glucuronate. UDP-glucose + H2O + 2 NAD+ <=> UDP-glucuronate + 2 NADH + 2 H+ (R00286, EC 1.1.1.22). Catalysed by UDPglucose 6-dehydrogenase: Athai_49800.
  dTDP-glucose => dTDP-4-oxo-6-deoxy-D-glucose. dTDP-glucose <=> dTDP-4-oxo-6-deoxy-D-glucose + H2O (R06513, EC 4.2.1.46). Catalysed by dTDP-glucose 4,6-dehydratase: Athai_32230.
  D-Glucose 1-phosphate <=> CDP-glucose. CTP + D-Glucose 1-phosphate <=> Diphosphate + CDP-glucose (R00956, EC 2.7.7.33). Catalysed by glucose-1-phosphate cytidylyltransferase: Athai_13590.
  CDP-4-dehydro-6-deoxy-D-glucose => CDP-4-dehydro-3,6-dideoxy-D-glucose. CDP-4-dehydro-3,6-dideoxy-D-glucose + NAD+ + H2O <=> CDP-4-dehydro-6-deoxy-D-glucose + NADH + H+ (R03391, EC 1.17.1.1). Catalysed by CDP-4-dehydro-6-deoxyglucose reductase, E1: rfbH (Athai_13700).
  CDP-4-dehydro-6-deoxy-D-glucose => CDP-4-dehydro-3,6-dideoxy-D-glucose. CDP-4-dehydro-3,6-dideoxy-D-glucose + NADP+ + H2O <=> CDP-4-dehydro-6-deoxy-D-glucose + NADPH + H+ (R03392, EC 1.17.1.1). Catalysed by CDP-4-dehydro-6-deoxyglucose reductase, E1: rfbH.
  CDP-3,6-dideoxy-D-glucose <=> CDP-3,6-dideoxy-D-mannose (R04266, EC 5.1.3.10). Catalysed by CDP-paratose 2-epimerase: Athai_57920.
  UDP-N-acetyl-alpha-D-glucosamine => UDP-N-acetyl-2-amino-2-deoxy-D-glucuronate. UDP-N-acetyl-alpha-D-glucosamine + 2 NAD+ + H2O <=> UDP-N-acetyl-2-amino-2-deoxy-D-glucuronate + 2 NADH + 2 H+ (R00421, EC 1.1.1.136). Catalysed by UDP-N-acetyl-D-glucosamine dehydrogenase: Athai_17730.
  UDP-N-acetyl-2-amino-2-deoxy-D-glucuronate => UDP-2-acetamido-2-deoxy-alpha-D-ribo-hex-3-uluronate. UDP-N-acetyl-2-amino-2-deoxy-D-glucuronate + NAD+ <=> UDP-2-acetamido-2-deoxy-alpha-D-ribo-hex-3-uluronate + NADH + H+ (R10140, EC 1.1.1.335). Catalysed by UDP-N-acetyl-2-amino-2-deoxyglucuronate dehydrogenase: Athai_37850.
  dTDP-4-dehydro-beta-L-rhamnose => dTDP-L-rhamnose. dTDP-L-rhamnose + NADP+ <=> dTDP-4-dehydro-beta-L-rhamnose + NADPH + H+ (R02777, EC 1.1.1.133). Catalysed by dTDP-4-dehydrorhamnose reductase: Athai_27780.
  GDP-4-dehydro-6-deoxy-D-mannose => GDP-4-amino-4,6-dideoxy-alpha-D-mannose. GDP-4-amino-4,6-dideoxy-alpha-D-mannose + 2-Oxoglutarate <=> GDP-4-dehydro-6-deoxy-D-mannose + L-Glutamate (R10460, EC 2.6.1.102). Catalysed by perosamine synthetase: Athai_52260.
  D-Mannose 1-phosphate <=> GDP-mannose. GTP + D-Mannose 1-phosphate <=> Diphosphate + GDP-mannose (R00885, EC 2.7.7.13). Catalysed by mannose-1-phosphate guanylyltransferase: Athai_49570.
  D-Glucose 1-phosphate <=> UDP-glucose. UTP + D-Glucose 1-phosphate <=> Diphosphate + UDP-glucose (R00289, EC 2.7.7.9). Catalysed by UTP--glucose-1-phosphate uridylyltransferase: Athai_04260, Athai_26780.
  N-Acetyl-alpha-D-glucosamine 1-phosphate => UDP-N-acetyl-alpha-D-glucosamine. UTP + N-Acetyl-alpha-D-glucosamine 1-phosphate <=> Diphosphate + UDP-N-acetyl-alpha-D-glucosamine (R00416, EC 2.7.7.23). Catalysed by bifunctional UDP-N-acetylglucosamine pyrophosphorylase / glucosamine-1-phosphate N-acetyltransferase: glmU (Athai_04560).

## Other genes on the map
  Athai_52030: UDP-glucose 4-epimerase GalE [K01784; EC 5.1.3.2]
  Athai_01770: hypothetical protein [K01784; EC 5.1.3.2]
  Athai_17790: nucleoside-diphosphate sugar epimerase [K01784; EC 5.1.3.2]
  wcaG (Athai_20160): NAD dependent epimerase/dehydratase [K01784; EC 5.1.3.2]
  Athai_49410: mannose-6-phosphate isomerase, class I [K01809; EC 5.3.1.8]
  manB (Athai_49450): phosphomannomutase/phosphoglucomutase [K01840; EC 5.4.2.8]
  Athai_06530: hypothetical protein [K01840; EC 5.4.2.8]

The pathway described above: O-Antigen nucleotide sugar biosynthesis - Actinocatenispora thailandica
KEGG pathway atl00541
Class: Metabolism > Glycan biosynthesis and metabolism
